Wnt signaling pathway - Grus americana (Whooping crane)
KEGG pathway game04310
Organism: Grus americana (Whooping crane) (Eukaryotes > Animals > Birds > other Neoaves)
Genes are placed on KEGG's reference pathway by orthology. The organism may not use every step.
Only part of this genome's gene assignments is listed here.
Class: Environmental Information Processing > Signal transduction

Interactions and regulation (reference wiring, genes placed by orthology)
- Key: -> activation, -| inhibition, => induced expression, =| repressed expression, --- binding, -+- dissociation, ..> indirect effect, -/- lost interaction, ... state change.
- RSPO1 group (RSPO1, RSPO2, RSPO3, RSPO4) is linked to LGR4/LGR5/LGR6 (relation type not given)
- RSPO1 group -| RNF43; ZNRF3
- ZNRF3 -| FZD2 group (FZD2, FZD3, FZD4, FZD8, FZD5, FZD6, FZD1, FZD7, FZD10, FZD9)
- FZD2 group ..> DVL3/DVL1
- DVL3/DVL1 -| GSK3B
- GSK3B --- 129202821 [FRAT2]
- GSK3B -| CTNNB1 (phosphorylation)
- 129202821 [FRAT2] --- DVL3/DVL1
- CTNNB1 -> TCF7/TCF7L2/LEF1
- TCF7/TCF7L2/LEF1 => MYC; JUN; CCND1/CCND2/CCND3
- RNF43 -| FZD2 group
- PORCN -> WNT2B group (WNT2B, WNT2, WNT4, WNT5A, WNT5B, WNT6, WNT7B, WNT7A, WNT11, WNT1, 129210314 [WNT4], 129211944 [WNT11])
- WNT2B group -> FZD2 group; LRP6/LRP5
- LRP6/LRP5 --- FZD2 group
- NOTUM -| WNT2B group
- SFRP1 group (SFRP1, SFRP2, FRZB, SFRP4) -| WNT2B group; FZD2 group
- PRKACB --- PSEN1
- PRKACB -| GSK3B
- PRKACB phosphorylates CTNNB1
- PSEN1 -> CTNNB1
- CSNK1A1 --- AXIN1/AXIN2; CTNNB1
- AXIN1/AXIN2 --- CSNK1E; DVL3/DVL1; GSK3B; APC2/APC; CTNNB1
- APC2/APC --- CTNNB1; DVL3/DVL1
- LZTS2 -| CTNNB1
- MAP3K7 phosphorylates NLK
- NLK -| TCF7/TCF7L2/LEF1 (phosphorylation)
- RUVBL1 --- TCF7/TCF7L2/LEF1; CTNNB1
- SMAD4/129197683 [SMAD4] -> TCF7/TCF7L2/LEF1
- EP300/CREBBP --- TCF7/TCF7L2/LEF1
- WIF1 -| WNT2B group
- DKK2/DKK1 -| LRP6/LRP5
- SOST -| LRP6/LRP5
- BAMBI -> LRP6/LRP5; FZD2 group (binding/association)
- BAMBI -> DVL3/DVL1
- APCDD1/APCDD1L -| WNT2B group; LRP6/LRP5
- NKD1 -> DVL3/DVL1
- NKD1 -| DVL3/DVL1
- DVL3/DVL1 ..> RAC1/RAC2/RAC3
- DVL3/DVL1 --- VANGL2/VANGL1; PRICKLE1/PRICKLE2
- PRICKLE1/PRICKLE2 --- VANGL2/VANGL1
- RAC1/RAC2/RAC3 -> MAPK10/MAPK8/MAPK9
- APC2/APC --- SKP1
- SKP1 --- TBL1X/TBL1XR1
- TBL1X/TBL1XR1 --- APC2/APC
- TBL1X/TBL1XR1 ubiquitinates CTNNB1
- SIAH1 --- CACYBP; CTNNB1
- CACYBP --- SKP1
- BTRC/FBXW11 ubiquitinates CTNNB1
- BTRC/FBXW11 --- SKP1
- SKP1 --- CUL1
- CUL1 --- RBX1
- CTNNBIP1 -| CTNNB1
- SOX17/129202907 [SOX17] -| TCF7/TCF7L2/LEF1
- CTBP1/CTBP2/129212612 [CTBP] -| TCF7/TCF7L2/LEF1
- TLE3/129197356 [GRO] -| TCF7/TCF7L2/LEF1
- CTNND2 -| TCF7/TCF7L2/LEF1
- RHOA ..> MAPK10/MAPK8/MAPK9
- RHOA -+- DAAM2/DAAM1
- RHOA -> ROCK2
- DAAM2/DAAM1 --- DVL3/DVL1
- WNT11/129211944 [WNT11] -> FZD2 group
- FZD2 group --- GPC4; ROR1/ROR2; RYK
- INVS --- DVL3/DVL1
- WNT5A/WNT5B -> FZD2 group
- FZD2 group ..> PLCB1/PLCB4/PLCB2
- PLCB1/PLCB4/PLCB2 is linked to CAMK2D/CAMK2G/CAMK2A, PPP3CC group (PPP3CC, PPP3CA, PPP3CB, PPP3R1) and PRKCA/PRKCB via Calcium cation
- PPP3CC group dephosphorylates NFATC1/NFATC2/NFATC3

Genes
- PORCN (129200222): O-palmitoleoyl transferase [K00181; EC 2.3.1.250]
- WNT2B (129196489): wingless-type MMTV integration site family, member 2 [K00182]
- WNT2 (129211418): wingless-type MMTV integration site family, member 2 [K00182]
- 129210314: wingless-type MMTV integration site family, member 4 [K00408]
- WNT4 (129215913): wingless-type MMTV integration site family, member 4 [K00408]
- WNT5A (129211464): wingless-type MMTV integration site family, member 5 [K00444]
- WNT5B (129212610): wingless-type MMTV integration site family, member 5 [K00444]
- WNT6 (129208111): wingless-type MMTV integration site family, member 6 [K00445]
- WNT7B (129201466): wingless-type MMTV integration site family, member 7 [K00572]
- WNT7A (129211515): wingless-type MMTV integration site family, member 7 [K00572]
- WNT11 (129201643): wingless-type MMTV integration site family, member 11 [K01384]
- 129211944: wingless-type MMTV integration site family, member 11 [K01384]
- WIF1 (129201785): WNT inhibitory factor 1 [K01691]
- APC2 (129197380): adenomatosis polyposis coli protein [K02085]
- APC (129199287): adenomatosis polyposis coli protein [K02085]
- CTNNB1 (129202054): catenin beta 1 [K02105]
- AXIN1 (129213186): axin 1 [K02157]
- DKK2 (129205881): dickkopf 1/2/4 [K02165]
- DKK1 (129208773): dickkopf 1/2/4 [K02165]
- SFRP1 (129196805): secreted frizzled-related protein 1 [K02166]
- SFRP2 (129205913): secreted frizzled-related protein 2 [K02176]
- SFRP4 (129202789): secreted frizzled-related protein 4 [K02185]
- FZD2 (129195628): frizzled 2 [K02235]
- FZD3 (129205191): frizzled 3 [K02329]
- DVL3 (129210061): segment polarity protein dishevelled [K02353]
- DVL1 (129215819): segment polarity protein dishevelled [K02353]
- FZD4 (129201766): frizzled 4 [K02354]
- FZD8 (129202750): frizzled 5/8 [K02375]
- FZD5 (129207806): frizzled 5/8 [K02375]
- FZD6 (129203202): frizzled 6 [K02376]
- FZD1 (129202556): frizzled 1/7 [K02432]
- FZD7 (129208255): frizzled 1/7 [K02432]
- TCF7 (129212594): transcription factor 7 [K02620]
- PRKCA (129214644): classical protein kinase C alpha type [K02677; EC 2.7.11.13]
- FZD10 (129213705): frizzled 9/10 [K02842]
- FZD9 (129215204): frizzled 9/10 [K02842]
- LRP6 (129205297): low density lipoprotein receptor-related protein 5/6 [K03068]
- LRP5 (129206822): low density lipoprotein receptor-related protein 5/6 [K03068]
- GSK3B (129201843): glycogen synthase kinase 3 beta [K03083; EC 2.7.11.26]
- SKP1 (129212595): S-phase kinase-associated protein 1 [K03094]
- 129202821: frequently rearranged in advanced T-cell lymphomas 2 [K03096]
- WNT1 (129198063): wingless-type MMTV integration site family, member 1 [K03209]
- NKD1 (129212371): naked cuticle [K03213]
- CUL1 (129203392): cullin 1 [K03347]
- BTRC (129208661): F-box and WD-40 domain protein 1/11 [K03362]
- FBXW11 (129212622): F-box and WD-40 domain protein 1/11 [K03362]
- RBX1 (129200916): E3 ubiquitin-protein ligase RBX1 [K03868; EC 2.3.2.32]
- LGR5 (129201547): leucine-rich repeat-containing G protein-coupled receptor 5 [K04308]
- LGR4 (129207212): leucine-rich repeat-containing G protein-coupled receptor 4 [K04309]
- PRKACB (129209261): protein kinase A [K04345; EC 2.7.11.11]
- PPP3CC (129196720): serine/threonine-protein phosphatase 2B catalytic subunit [K04348; EC 3.1.3.16]
- PPP3CA (129205954): serine/threonine-protein phosphatase 2B catalytic subunit [K04348; EC 3.1.3.16]
- PPP3CB (129208519): serine/threonine-protein phosphatase 2B catalytic subunit [K04348; EC 3.1.3.16]
- MYC (129203603): Myc proto-oncogene protein [K04377]
- AXIN2 (129214728): axin 2 [K04385]
- RAC1 (129213069): Ras-related C3 botulinum toxin substrate 1 [K04392]
- MAP3K7 (129204368): mitogen-activated protein kinase kinase kinase 7 [K04427; EC 2.7.11.25]
- MAPK10 (129205724): mitogen-activated protein kinase 8/9/10 (c-Jun N-terminal kinase) [K04440; EC 2.7.11.24]
- MAPK8 (129208758): mitogen-activated protein kinase 8/9/10 (c-Jun N-terminal kinase) [K04440; EC 2.7.11.24]
- MAPK9 (129212653): mitogen-activated protein kinase 8/9/10 (c-Jun N-terminal kinase) [K04440; EC 2.7.11.24]
- NFATC1 (129203133): nuclear factor of activated T-cells, cytoplasmic 1 [K04446]
- JUN (129209720): transcription factor AP-1 [K04448]
- NLK (129214983): nemo like kinase [K04468; EC 2.7.11.24]
- TCF7L2 (129208724): transcription factor 7-like 2 [K04491]
- LEF1 (129206036): lymphoid enhancer-binding factor 1 [K04492]
- CTNNBIP1 (129215878): beta-catenin-interacting protein 1 (inhibitor of beta-catenin and Tcf-4) [K04493]
- SOX17 (129202887): transcription factor SOX17 (SOX group F) [K04495]
- 129202907: transcription factor SOX17 (SOX group F) [K04495]
- CTBP1 (129206468): C-terminal binding protein [K04496; EC 1.1.1.428]
- CTBP2 (129208481): C-terminal binding protein [K04496; EC 1.1.1.428]
- 129212612: C-terminal binding protein [K04496; EC 1.1.1.428]
- 129197356: transducin-like enhancer protein 1 isoform X1 [K04497]
- TLE3 (129210965): transducin-like enhancer protein 3 isoform X1 [K04497]
- EP300 (129205290): E1A/CREB-binding protein [K04498; EC 2.3.1.48]
- CREBBP (129213094): E1A/CREB-binding protein [K04498; EC 2.3.1.48]
- RUVBL1 (129211477): RuvB-like protein 1 [K04499; EC 5.6.2.4]
- 129197683: mothers against decapentaplegic homolog 4 [K04501]
- SMAD4 (129199123): mothers against decapentaplegic homolog 4 [K04501]
- CCND1 (129206562): G1/S-specific cyclin-D1 [K04503]
- PSEN1 (129206666): presenilin 1 [K04505; EC 3.4.23.-]
- SIAH1 (129212296): E3 ubiquitin-protein ligase SIAH1 [K04506; EC 2.3.2.27]
- CACYBP (129209556): calcyclin binding protein [K04507]
- TBL1X (129207425): transducin (beta)-like 1 [K04508]
- TBL1XR1 (129209861): transducin (beta)-like 1 [K04508]
- VANGL2 (129197866): vang-like [K04510]
- VANGL1 (129207856): vang-like [K04510]
- PRICKLE1 (129199777): prickle [K04511]
- PRICKLE2 (129211282): prickle [K04511]
- DAAM2 (129204002): dishevelled associated activator of morphogenesis [K04512]
- DAAM1 (129207148): dishevelled associated activator of morphogenesis [K04512]
- RHOA (129211208): Ras homolog gene family, member A [K04513]
- CAMK2D (129206491): calcium/calmodulin-dependent protein kinase (CaM kinase) II [K04515; EC 2.7.11.17]
- CAMK2G (129209036): calcium/calmodulin-dependent protein kinase (CaM kinase) II [K04515; EC 2.7.11.17]
- CAMK2A (129212642): calcium/calmodulin-dependent protein kinase (CaM kinase) II [K04515; EC 2.7.11.17]
- CELSR1 (129215007): cadherin EGF LAG seven-pass G-type receptor 1 [K04600]
- CELSR2 (129196492): cadherin EGF LAG seven-pass G-type receptor 2 [K04601]
- CELSR3 (129211250): cadherin EGF LAG seven-pass G-type receptor 3 [K04602]
- ROR1 (129209593): receptor tyrosine kinase-like orphan receptor 1 [K05122; EC 2.7.10.1]
- ROR2 (129199680): receptor tyrosine kinase-like orphan receptor 2 [K05123; EC 2.7.10.1]
- RYK (129210103): RYK receptor-like tyrosine kinase [K05128; EC 2.7.10.1]
- PLCB1 (129204454): phosphatidylinositol phospholipase C, beta [K05858; EC 3.1.4.11]
- PLCB4 (129204968): phosphatidylinositol phospholipase C, beta [K05858; EC 3.1.4.11]
- PLCB2 (129206718): phosphatidylinositol phospholipase C, beta [K05858; EC 3.1.4.11]
- PPP3R1 (129204186): serine/threonine-protein phosphatase 2B regulatory subunit [K06268]
- RAC2 (129201576): Ras-related C3 botulinum toxin substrate 2 [K07860]
- RAC3 (129214479): Ras-related C3 botulinum toxin substrate 3 [K07861]
- GPC4 (129211800): glypican 4 [K08110]
- LGR6 (129196413): leucine-rich repeat-containing G protein-coupled receptor 6 [K08399]
- CSNK1A1 (129212567): casein kinase 1, alpha [K08957; EC 2.7.11.1]
- CSNK1E (129195879): casein kinase I [K08960; EC 2.7.11.1]
- CCND2 (129196384): G1/S-specific cyclin-D2 [K10151]
- CCND3 (129196412): G1/S-specific cyclin-D3 [K10152]
- BAMBI (129203522): BMP and activin membrane-bound inhibitor [K10162]
- RNF43 (129215174): E3 ubiquitin-protein ligase RNF43 [K15694; EC 2.3.2.27]
- ZNRF3 (129213638): E3 ubiquitin-protein ligase ZNRF3 [K16273; EC 2.3.2.27]
- SOST (129195603): sclerostin [K16834]
- NFATC2 (129214218): nuclear factor of activated T-cells, cytoplasmic 2 [K17332]
- NFATC3 (129212053): nuclear factor of activated T-cells, cytoplasmic 3 [K17333]
- ROCK2 (129204879): Rho-associated protein kinase 2 [K17388; EC 2.7.11.39]
- RSPO1 (129195878): R-spondin 1 [K19471]
- INVS (129202117): inversin [K19626]
- PRKCB (129213179): classical protein kinase C beta type [K19662; EC 2.7.11.13]
- NOTUM (129214798): O-palmitoleoyl-L-serine hydrolase [K19882; EC 3.1.1.98]
- ANKRD6 (129204277): ankyrin repeat domain-containing protein 6 [K21435]
- CCN4 (129203239): CCN family member 4 [K22471]
- RSPO2 (129202811): R-spondin 2 [K23097]
- RSPO3 (129203959): R-spondin 3 [K23098]
- RSPO4 (129214107): R-spondin 4 [K23099]
- CBY1 (129199933): protein chibby 1 [K23402]
- CTNND2 (129202979): catenin delta-2 [K23491]
- SMAD3 (129210914): mothers against decapentaplegic homolog 3 [K23605]
- FRZB (129208208): secreted frizzled-related protein 3 [K25481]
- CCDC88C (129206785): protein Daple [K25811]
- APCDD1 (129203268): protein APCDD1 [K25812]
- APCDD1L (129214057): protein APCDD1 [K25812]
- LZTS2 (129208703): leucine zipper putative tumor suppressor 2 [K26471]
- MCC (129199288): colorectal mutant cancer protein [K26734]
